# Amino acid metabolism > biosynthesis > serine family > non-photorespiratory serine > phosphoserine aminotransferase

Organism: Carpinus fangiana
Source: MapMan bin assignment (PLAZA 5.0)

Genes assigned to this bin (2):
- Cfa007065
- Cfa023378

Identifier: 4.1.4.1.2
Parent bin: Amino acid metabolism > biosynthesis > serine family > non-photorespiratory serine
